# Bacterial secretion system - Mesoflavibacter sp. HG96
KEGG pathway mesq03070
Organism: Mesoflavibacter sp. HG96 (Prokaryotes > Bacteria > Bacteroidota > Mesoflavibacter)
Genes are placed on KEGG's reference pathway by orthology. The organism may not use every step.
Only part of this genome's gene assignments is listed here.
Class: Environmental Information Processing > Membrane transport

[Genes]
  C7H62_1931: Protein translocase subunit SecA [K03070; EC 7.4.2.8]
  C7H62_0270: preprotein translocase subunit SecE [K03073]
  C7H62_1532: preprotein translocase subunit SecG [K03075]
  C7H62_1695: preprotein translocase subunit SecY [K03076]
  C7H62_1713: Signal recognition particle protein Ffh [K03106; EC 3.6.5.4]
  C7H62_1900: fused signal recognition particle receptor [K03110]
  C7H62_1979: sec-independent protein translocase protein TatC [K03118]
  C7H62_0169: preprotein translocase subunit YajC [K03210]
  C7H62_1912: YidC/Oxa1 family membrane protein insertase [K03217]
  C7H62_1734: SecD/SecF fusion protein [K12257]
  C7H62_1376: Efflux system associated with Geranylgeranyl-PP synthase, outer membrane factor (OMF) lipoprotein [K12340]
  C7H62_1459: putative outer membrane efflux protein [K12340]
  C7H62_1548: outer membrane efflux protein [K12340]
  C7H62_2190: Efflux transport system, outer membrane factor (OMF) lipoprotein [K12340]
